Pathway: Sulfur relay system - Methylomonas koyamae
KEGG pathway mko04122
Organism: Methylomonas koyamae (Prokaryotes > Bacteria > other Gammaproteobacteria > Methylomonas)
Derived from the reference map by orthology, which does not show that the pathway is active here.
Class: Genetic Information Processing > Folding, sorting and degradation

Interactions and regulation (reference wiring, genes placed by orthology):
- MKLM6_3238 [iscS]/MKLM6_3507 [iscS] activates MKLM6_2716 [TST].
- MKLM6_3238 [iscS]/MKLM6_3507 [iscS] activates MKLM6_0185 [tusA]/MKLM6_2691 [tusA].
- MKLM6_0185 [tusA]/MKLM6_2691 [tusA] activates MKLM6_1731 [tusD].
- MKLM6_1731 [tusD] activates MKLM6_1732 [tusC] and MKLM6_3815 [tusE].
- MKLM6_3815 [tusE] activates MKLM6_0184 [mnmA]/MKLM6_2877 [mnmA] by binding.
- MKLM6_0445 [moaD]/MKLM6_0926 [moaD] binds MKLM6_0736 [moeB].
- MKLM6_0445 [moaD]/MKLM6_0926 [moaD] activates MKLM6_0444 [MOCS2B].
- MKLM6_3238 [iscS]/MKLM6_3507 [iscS] activates MKLM6_0736 [moeB].
- MKLM6_3816 [tusB] activates MKLM6_1732 [tusC].

Genes:
- MKLM6_3238: cysteine desulfurase [K04487; EC 2.8.1.7]
- MKLM6_3507: cysteine desulfurase [K04487; EC 2.8.1.7]
- MKLM6_2716: 3-mercaptopyruvate sulfurtransferase [K01011; EC 2.8.1.1, 2.8.1.2]
- MKLM6_0185: SirA family protein [K04085; EC 2.8.1.-]
- MKLM6_2691: SirA-like domain-containing protein [K04085; EC 2.8.1.-]
- MKLM6_3816: hypothetical protein [K07237]
- MKLM6_1732: sulfur relay protein TusC [K07236]
- MKLM6_1731: sulfurtransferase [K07235; EC 2.8.1.-]
- [EC:2.8.1.-]
- MKLM6_3815: sulfurtransferase TusE [K11179; EC 2.8.1.-]
- MKLM6_0184: tRNA (5-methylaminomethyl-2-thiouridylate)-methyltransferase [K00566; EC 2.8.1.13]
- MKLM6_2877: tRNA 2-thiouridylase [K00566; EC 2.8.1.13]
- MKLM6_0444: molybdopterin synthase catalytic subunit [K03635; EC 2.8.1.12]
- MKLM6_0498: cyclic pyranopterin phosphate synthase [K03639; EC 4.1.99.22]
- MKLM6_0445: molybdopterin synthase sulfur carrier subunit [K03636]
- MKLM6_0926: hypothetical protein [K03636]
- MKLM6_0736: molybdopterin-synthase adenylyltransferase [K21029; EC 2.7.7.80]
- MKLM6_0446: cyclic pyranopterin phosphate synthase [K03637; EC 4.6.1.17]
- MKLM6_0326: molybdopterin biosynthesis protein
